Organism: Methanocella conradii HZ254. Proteins placed by automatic annotation (unreviewed entries).

Member: 2-phospho-L-lactate guanylyltransferase (EC 2.7.7.68). Genes: cofC (Mtc_2397, H8I6D0)
  (2S)-2-phospholactate + GTP + H(+) = (2S)-lactyl-2-diphospho-5'-guanosine + diphosphate [RHEA:63424]
Member: 2-phospho-L-lactate transferase (EC 2.7.8.28). Genes: cofD (Mtc_1637, H8I7Y6)
  (2S)-lactyl-2-diphospho-5'-guanosine + 7,8-didemethyl-8-hydroxy-5-deazariboflavin = oxidized coenzyme F420-0 + GMP + H(+) [RHEA:63444]
Other members. Genes: Mtc_0496 (H8I564)

Pathway: coenzyme F420 biosynthesis (cofactor biosynthesis) in Methanocella conradii HZ254.
